Dimethylallyl diphosphate biosynthesis in Pigmentiphaga litoralis

Class: Isoprenoid biosynthesis. Proteins placed by automatic annotation (unreviewed entries).

Sub-pathway: dimethylallyl diphosphate from (2E)-4-hydroxy-3-methylbutenyl diphosphate
Step 1 of 1: 4-hydroxy-3-methylbut-2-enyl diphosphate reductase (EC 1.17.7.4). Genes: ispH (FHW18_005105, A0A7Y9LQH9)
  isopentenyl diphosphate + 2 oxidized [2Fe-2S]-[ferredoxin] + H2O = (2E)-4-hydroxy-3-methylbut-2-enyl diphosphate + 2 reduced [2Fe-2S]-[ferredoxin] + 2 H(+) [RHEA:24488]
  dimethylallyl diphosphate + 2 oxidized [2Fe-2S]-[ferredoxin] + H2O = (2E)-4-hydroxy-3-methylbut-2-enyl diphosphate + 2 reduced [2Fe-2S]-[ferredoxin] + 2 H(+) [RHEA:24825]
